MapMan bin: Protein biosynthesis > cytosolic ribosome > large subunit (LSU) > LSU processome component > ITS2 rRNA removal
Species: Arabidopsis thaliana
Database: MapMan bin assignment (Mercator4 X4, Ensembl Plants 39)
Identifier: 17.1.1.2.16
Parent bin: Protein biosynthesis > cytosolic ribosome > large subunit (LSU) > LSU processome component
Child terms with annotated genes: Protein biosynthesis > cytosolic ribosome > large subunit (LSU) > LSU processome component > ITS2 rRNA removal > LAS1 pre-rRNA cleavage factor (1); Protein biosynthesis > cytosolic ribosome > large subunit (LSU) > LSU processome component > ITS2 rRNA removal > GRC3 polynucleotide kinase (1); Protein biosynthesis > cytosolic ribosome > large subunit (LSU) > LSU processome component > ITS2 rRNA removal > APUM24 rRNA processing factor (1)

Protein biosynthesis > cytosolic ribosome > large subunit (LSU) > LSU processome component > ITS2 rRNA removal > LAS1 pre-rRNA cleavage factor (1):
AT5G12220

Protein biosynthesis > cytosolic ribosome > large subunit (LSU) > LSU processome component > ITS2 rRNA removal > GRC3 polynucleotide kinase (1):
- AT5G11010 (Pre-mRNA cleavage complex II protein family)

Protein biosynthesis > cytosolic ribosome > large subunit (LSU) > LSU processome component > ITS2 rRNA removal > APUM24 rRNA processing factor (1):
- PUM24 (pumilio 24)
